MapMan bin: Protein homeostasis > ubiquitin-proteasome system > 26S proteasome > 19S regulatory particle > non-ATPase components
Species: Brassica rapa
Database: MapMan bin assignment (PLAZA 5.0)
Identifier: 19.2.5.2.2
Parent bin: Protein homeostasis > ubiquitin-proteasome system > 26S proteasome > 19S regulatory particle
Child terms with annotated genes: Protein homeostasis > ubiquitin-proteasome system > 26S proteasome > 19S regulatory particle > non-ATPase components > regulatory component RPN1 (4); Protein homeostasis > ubiquitin-proteasome system > 26S proteasome > 19S regulatory particle > non-ATPase components > regulatory component RPN11 (3); Protein homeostasis > ubiquitin-proteasome system > 26S proteasome > 19S regulatory particle > non-ATPase components > regulatory component RPN12 (2); Protein homeostasis > ubiquitin-proteasome system > 26S proteasome > 19S regulatory particle > non-ATPase components > regulatory component RPN13 (1); Protein homeostasis > ubiquitin-proteasome system > 26S proteasome > 19S regulatory particle > non-ATPase components > regulatory component RPN2 (3); Protein homeostasis > ubiquitin-proteasome system > 26S proteasome > 19S regulatory particle > non-ATPase components > regulatory component RPN3 (1); Protein homeostasis > ubiquitin-proteasome system > 26S proteasome > 19S regulatory particle > non-ATPase components > regulatory component RPN5 (3); Protein homeostasis > ubiquitin-proteasome system > 26S proteasome > 19S regulatory particle > non-ATPase components > regulatory component RPN6 (2); Protein homeostasis > ubiquitin-proteasome system > 26S proteasome > 19S regulatory particle > non-ATPase components > regulatory component RPN7 (3); Protein homeostasis > ubiquitin-proteasome system > 26S proteasome > 19S regulatory particle > non-ATPase components > regulatory component RPN8 (3); Protein homeostasis > ubiquitin-proteasome system > 26S proteasome > 19S regulatory particle > non-ATPase components > regulatory component RPN9 (2); Protein homeostasis > ubiquitin-proteasome system > 26S proteasome > 19S regulatory particle > non-ATPase components > regulatory component RPN10 (2)

Protein homeostasis > ubiquitin-proteasome system > 26S proteasome > 19S regulatory particle > non-ATPase components > regulatory component RPN1 (4):
BraA08t33964Z, BraA07t27810Z, BraA01t00890Z, BraA03t14878Z

Protein homeostasis > ubiquitin-proteasome system > 26S proteasome > 19S regulatory particle > non-ATPase components > regulatory component RPN11 (3):
- BraA02t09040Z
- BraA06t26379Z
- BraA09t36336Z

Protein homeostasis > ubiquitin-proteasome system > 26S proteasome > 19S regulatory particle > non-ATPase components > regulatory component RPN12 (2):
BraA09t37110Z, BraA09t37087Z

Protein homeostasis > ubiquitin-proteasome system > 26S proteasome > 19S regulatory particle > non-ATPase components > regulatory component RPN13 (1):
BraA03t11899Z

Protein homeostasis > ubiquitin-proteasome system > 26S proteasome > 19S regulatory particle > non-ATPase components > regulatory component RPN2 (3):
BraA03t11089Z BraA04t18030Z BraA05t20226Z

Protein homeostasis > ubiquitin-proteasome system > 26S proteasome > 19S regulatory particle > non-ATPase components > regulatory component RPN3 (1):
- BraA07t31682Z

Protein homeostasis > ubiquitin-proteasome system > 26S proteasome > 19S regulatory particle > non-ATPase components > regulatory component RPN5 (3):
BraA02t05006Z, BraA03t09776Z, BraA10t44809Z

Protein homeostasis > ubiquitin-proteasome system > 26S proteasome > 19S regulatory particle > non-ATPase components > regulatory component RPN6 (2):
- BraA08t34481Z
- BraA09t39234Z

Protein homeostasis > ubiquitin-proteasome system > 26S proteasome > 19S regulatory particle > non-ATPase components > regulatory component RPN7 (3):
BraA03t14625Z BraA08t34085Z BraA01t01549Z

Protein homeostasis > ubiquitin-proteasome system > 26S proteasome > 19S regulatory particle > non-ATPase components > regulatory component RPN8 (3):
BraA03t09606Z, BraA10t45100Z, BraA02t04862Z

Protein homeostasis > ubiquitin-proteasome system > 26S proteasome > 19S regulatory particle > non-ATPase components > regulatory component RPN9 (2):
BraA06t27521Z, BraA08t33403Z

Protein homeostasis > ubiquitin-proteasome system > 26S proteasome > 19S regulatory particle > non-ATPase components > regulatory component RPN10 (2):
- BraA06t27761Z
- BraA08t34367Z
